Lipoprotein biosynthesis (signal peptide cleavage) in Candidatus Kinetoplastidibacterium galati TCC219

Class: Protein modification. Proteins placed by automatic annotation (unreviewed entries).

Other members. Genes: lspA (ST1E_0515, M1M0W3)
